MapMan bin: Protein homeostasis > ubiquitin-proteasome system > 26S proteasome > 19S regulatory particle > non-ATPase components > regulatory component RPN1
Species: Salvia bowleyana
Database: MapMan bin assignment (PLAZA 5.0)
Identifier: 19.2.5.2.2.1
Parent bin: Protein homeostasis > ubiquitin-proteasome system > 26S proteasome > 19S regulatory particle > non-ATPase components

Genes assigned to this bin (1):
- SalBow7G1304
